Organism: Sphingopyxis witflariensis. Proteins placed by automatic annotation (unreviewed entries).

Sub-pathway: L-valine from pyruvate
Step 1 of 4: acetolactate synthase (EC 2.2.1.6). Genes: CDQ91_18680 (A0A246JGU9), ilvB (CDQ91_18675, A0A246JHP4)
  2 pyruvate + H(+) = (2S)-2-acetolactate + CO2 [RHEA:25249]
Step 2 of 4: ketol-acid reductoisomerase (NADP(+)) (EC 1.1.1.86); ketol-acid reductoisomerase [NAD(P)(+)] (EC 1.1.1.383). Genes: ilvC (CDQ91_18685, A0A246JGN6)
  (2R)-2,3-dihydroxy-3-methylbutanoate + NADP(+) = (2S)-2-acetolactate + NADPH + H(+) [RHEA:22068]
  (2R,3R)-2,3-dihydroxy-3-methylpentanoate + NADP(+) = (S)-2-ethyl-2-hydroxy-3-oxobutanoate + NADPH + H(+) [RHEA:13493]
Step 3 of 4: dihydroxy-acid dehydratase (EC 4.2.1.9). Genes: ilvD (CDQ91_03450, A0A246K639)
  (2R,3R)-2,3-dihydroxy-3-methylpentanoate = (S)-3-methyl-2-oxopentanoate + H2O [RHEA:27694]
  (2R)-2,3-dihydroxy-3-methylbutanoate = 3-methyl-2-oxobutanoate + H2O [RHEA:24809]
Step 4 of 4: branched-chain-amino-acid transaminase (EC 2.6.1.42). Genes: CDQ91_07880 (A0A246JYY0)
  L-leucine + 2-oxoglutarate = 4-methyl-2-oxopentanoate + L-glutamate [RHEA:18321]
  L-isoleucine + 2-oxoglutarate = (S)-3-methyl-2-oxopentanoate + L-glutamate [RHEA:24801]
  L-valine + 2-oxoglutarate = 3-methyl-2-oxobutanoate + L-glutamate [RHEA:24813]

Pathway: L-valine biosynthesis (amino-acid biosynthesis) in Sphingopyxis witflariensis.
